Organism: Flavobacterium cyanobacteriorum. Proteins placed by automatic annotation (unreviewed entries).

Sub-pathway: D-glyceraldehyde 3-phosphate and glycerone phosphate from D-glucose
Step 2 of 4: glucose-6-phosphate isomerase (EC 5.3.1.9). Genes: pgi (CHU92_12405, A0A255YXI9)
  alpha-D-glucose 6-phosphate = beta-D-fructose 6-phosphate [RHEA:11816]
Step 3 of 4: 6-phosphofructokinase (EC 2.7.1.11). Genes: pfkA (CHU92_13245, A0A255YWS2)
  beta-D-fructose 6-phosphate + ATP = beta-D-fructose 1,6-bisphosphate + ADP + H(+) [RHEA:16109]
Step 4 of 4: fructose-bisphosphate aldolase (EC 4.1.2.13). Genes: CHU92_05430 (A0A255ZCM2)
  beta-D-fructose 1,6-bisphosphate = D-glyceraldehyde 3-phosphate + dihydroxyacetone phosphate [RHEA:14729]

Sub-pathway: D-glyceraldehyde 3-phosphate from glycerone phosphate
Step 1 of 1: triose-phosphate isomerase (EC 5.3.1.1). Genes: tpiA (CHU92_13340, A0A255YVC0)
  D-glyceraldehyde 3-phosphate = dihydroxyacetone phosphate [RHEA:18585]

Sub-pathway: pyruvate from D-glyceraldehyde 3-phosphate
Step 2 of 5: phosphoglycerate kinase (EC 2.7.2.3). Genes: pgk (CHU92_11785, A0A255YYV7)
  (2R)-3-phosphoglycerate + ATP = (2R)-3-phospho-glyceroyl phosphate + ADP [RHEA:14801]
Step 3 of 5: phosphoglycerate mutase (2,3-diphosphoglycerate-dependent) (EC 5.4.2.11); phosphoglycerate mutase (2,3-diphosphoglycerate-independent) (EC 5.4.2.12). Genes: gpmI (CHU92_13465, A0A255YWT3)
  (2R)-2-phosphoglycerate = (2R)-3-phosphoglycerate [RHEA:15901]
Step 4 of 5: phosphopyruvate hydratase (EC 4.2.1.11). Genes: eno (CHU92_06245, A0A255Z9U8)
  (2R)-2-phosphoglycerate = phosphoenolpyruvate + H2O [RHEA:10164]
Step 5 of 5: pyruvate kinase (EC 2.7.1.40). Genes: pyk (CHU92_05510, A0A255Z9T7)
  pyruvate + ATP = phosphoenolpyruvate + ADP + H(+) [RHEA:18157]

Pathway: glycolysis (carbohydrate degradation) in Flavobacterium cyanobacteriorum.
